Organism: Oryza brachyantha
Source: MapMan bin assignment (PLAZA 5.0)

Catalytic component POLA1 (1):
- LOC102700490 (DNA polymerase alpha catalytic subunit)

Fork tethering component POLA2 (1):
LOC102713695

Primase component POLA3 (1):
- LOC102715317 (probable DNA primase large subunit)

Primase component POLA4 (1):
- LOC102710409 (DNA primase small subunit)

MapMan bin: Cell cycle organisation > DNA replication > elongation > DNA polymerase alpha complex
Identifier: 13.2.3.1
Parent bin: Cell cycle organisation > DNA replication > elongation
Child terms with annotated genes: Cell cycle organisation > DNA replication > elongation > DNA polymerase alpha complex > catalytic component POLA1 (1); Cell cycle organisation > DNA replication > elongation > DNA polymerase alpha complex > replication fork tethering component POLA2 (1); Cell cycle organisation > DNA replication > elongation > DNA polymerase alpha complex > primase component POLA3 (1); Cell cycle organisation > DNA replication > elongation > DNA polymerase alpha complex > primase component POLA4 (1)
